Organism: Quercus lobata
Source: MapMan bin assignment (PLAZA 5.0)

Genes assigned to this bin (1):
- QL02p016300

MapMan bin: RNA processing > RNA surveillance > exosome complex > associated co-factor activities > SUPERKILLER (SKI) regulation complex > component SKI3
Identifier: 16.4.1.2.6.2
Parent bin: RNA processing > RNA surveillance > exosome complex > associated co-factor activities > SUPERKILLER (SKI) regulation complex
